Organism: Marchantia polymorpha
Source: MapMan bin assignment (MapMan store resource 538)

Genes assigned to this bin (1):
- mapoly0004s0128

MapMan bin: Protein modification > phosphorylation > protein kinase (TLK)
Identifier: 18.4.20
Parent bin: Protein modification > phosphorylation
